Organism: Rattus norvegicus (translated from human by orthology)

Regulation collected from pathway and interaction resources:
- Mapk1 acts on [this gene product] [PhosphoSite, SIGNOR, iPTMnet; PMID 12509440, 27901058]
- Stk33 activates [this gene product] [SIGNOR; PMID 37146716]
- A0A0G2JSI8 regulates transcription of [this gene product] [HTRIdb; PMID 20610535]
- Foxp3 regulates transcription of [this gene product] [HTRIdb; PMID 20554955]
- Binding partners, no direction known: Akap3 [HPRD, Lit-BM-17; PMID 12606363]; Prkar1a [HINT, HPRD, Lit-BM-17; PMID 12606363, 9852104]

Target: A6KPB5
Identifier: A6KPB5